# RNA processing > mRNA silencing > miRNA pathway > DCL1-HYL1 miRNA biogenesis complex > component SERRATE

Organism: Cenchrus purpureus
Source: MapMan bin assignment (PLAZA 5.0)

Genes assigned to this bin (9):
GWHGAORA012029 GWHGAORA015312 GWHGAORA015351 GWHGAORA028956 GWHGAORA036983 GWHGAORA057567 GWHGAORA057579 GWHGAORA058329 GWHGAORA065445

Identifier: 16.9.2.1.3
Parent bin: RNA processing > mRNA silencing > miRNA pathway > DCL1-HYL1 miRNA biogenesis complex
